A KEGG organism pathway
Organism: Limnospira platensis (Prokaryotes > Bacteria > Cyanobacteriota > Limnospira)
Projected from a reference pathway through KEGG orthologs, so not all of it need apply to this organism.

Reactions
5-Oxopentanoate <=> Glutarate. 5-Oxopentanoate + NAD+ + H2O <=> Glutarate + NADH + H+ (R02401, EC 1.2.1.20). Catalysed by succinate-semialdehyde dehydrogenase / glutarate-semialdehyde dehydrogenase: NIES39_L06120.
(S)-2-Hydroxyglutarate => 2-Oxoglutarate. (S)-2-Hydroxyglutarate + Quinone <=> 2-Oxoglutarate + Hydroquinone (R12217, EC 1.1.5.13). Catalysed by (S)-2-hydroxyglutarate dehydrogenase: NIES39_K03720.
Acetoacetyl-CoA => Acetyl-CoA. 2 Acetyl-CoA <=> CoA + Acetoacetyl-CoA (R00238, EC 2.3.1.9). Catalysed by acetyl-CoA C-acetyltransferase: NIES39_L00350.
Enzyme N6-(dihydrolipoyl)lysine => Enzyme N6-(lipoyl)lysine. Enzyme N6-(dihydrolipoyl)lysine + NAD+ <=> Enzyme N6-(lipoyl)lysine + NADH + H+ (R07618, EC 1.8.1.4). Catalysed by dihydrolipoyl dehydrogenase: lpdA (NIES39_C03380).
4-Trimethylammoniobutanal => 4-Trimethylammoniobutanoate. 4-Trimethylammoniobutanal + NAD+ + H2O <=> 4-Trimethylammoniobutanoate + NADH + H+ (R03283, EC 1.2.1.3). Catalysed by aldehyde dehydrogenase (NAD+): NIES39_A06340.

Compounds on the reference map, across all species
Acetyl-CoA; 2-Oxoglutarate; Glycine; Succinate; L-Lysine; Thiamin diphosphate; Butanoyl-CoA; Acetoacetate; 2-Oxoadipate; Acetoacetyl-CoA; L-Pipecolate; 5-Aminopentanoate; N6-(L-1,3-Dicarboxypropyl)-L-lysine; (S)-2,3,4,5-Tetrahydropyridine-2-carboxylate; Carnitine; Glutarate; Glutaryl-CoA; D-Lysine; Crotonoyl-CoA; L-2-Aminoadipate; 5-Aminopentanamide; (R)-2-Hydroxyglutarate; (3S)-3,6-Diaminohexanoate; (S)-3-Hydroxybutanoyl-CoA; 4-Trimethylammoniobutanal; 4-Trimethylammoniobutanoate; (3S,5S)-3,5-Diaminohexanoate; Procollagen 5-hydroxy-L-lysine; (3S)-3-Hydroxy-N6,N6,N6-trimethyl-L-lysine; Cadaverine; Protein lysine; N6-Acetyl-L-lysine; 5-Acetamidopentanoate; (S)-2-Hydroxyglutarate; 6-Amino-2-oxohexanoate; 5-Oxopentanoate; 5-Phosphooxy-L-lysine; (S)-5-Amino-3-oxohexanoic acid; N6,N6,N6-Trimethyl-L-lysine; D-Lysopine; L-2-Aminoadipate 6-semialdehyde; Delta1-Piperideine-2-carboxylate; 5-(D-Galactosyloxy)-L-lysine-procollagen; (2R,5S)-2,5-Diaminohexanoate; L-3-Aminobutyryl-CoA; Protein N6-methyl-L-lysine; Protein N6,N6-dimethyl-L-lysine; Protein N6,N6,N6-trimethyl-L-lysine; 6-Acetamido-2-oxohexanoate; 2-Amino-5-oxohexanoate; [Dihydrolipoyllysine-residue succinyltransferase] S-glutaryldihydrolipoyllysine; 5-Aminopentanal; Enzyme N6-(lipoyl)lysine; Enzyme N6-(dihydrolipoyl)lysine; L-Hydroxylysine; 4-Carboxy-1-hydroxybutyryl-ThPP

Name of this pathway: Lysine degradation - Limnospira platensis
KEGG pathway arp00310
Class: Metabolism > Amino acid metabolism

Related pathways
Citrate cycle (TCA cycle); Lysine biosynthesis; Biotin metabolism
